One subsystem of EMBL GEMs Litoreibacter ascidiaceicola DSM 100566, a genome-scale metabolic model of Litoreibacter ascidiaceicola DSM 100566: 4 reactions and 1 gene.
The model file names no subsystems; reactions are grouped by the subsystem or pathway that their identifiers have in BiGG, VMH, KEGG or MetaCyc, so a group may be only a fragment of its pathway.

1. Galactose 1 phosphate uridylyltransferase, EC 2.7.7.64
   Alpha-D-Galactose 1-phosphate + H+ + UTP <=> Diphosphate + UDPgalactose  (cytosol)

2. Raffinose galactohydrolase, EC 3.2.1.22
   H2O + Raffinose => D-Galactose + Sucrose  (cytosol)
   Genes: WP_073141847.1

3. Beta-glucuronidase (tryptophanyl)
   H2O + Tryptophanyl-beta-D-glucuronide => D-Glucuronate + H+ + L-Tryptophan  (cytosol)

4. Glucuronosyltransferase (tryptophanyl)
   L-Tryptophan + UDP-D-glucuronate <=> UDP + Tryptophanyl-beta-D-glucuronide  (cytosol)

Subsystem: Galactose metabolism